Prephenate biosynthesis in Fusarium culmorum

Class: Metabolic intermediate biosynthesis. Proteins placed by automatic annotation (unreviewed entries).

Sub-pathway: prephenate from chorismate
Step 1 of 1: chorismate mutase (EC 5.4.99.5). Genes: FCULG_00010138 (A0A2T4GDA7)
  chorismate = prephenate [RHEA:13897]
